Pathway: Fatty acid biosynthesis - Nematolebias whitei (Rio pearlfish)
KEGG pathway nwh00061
Organism: Nematolebias whitei (Rio pearlfish) (Eukaryotes > Animals > Fishes > other Teleostei)
Genes are placed on KEGG's reference pathway by orthology. The organism may not use every step.
Class: Metabolism > Lipid metabolism

[Fatty acid biosynthesis, elongation (module M00083, complete in this genome)]
1) Acetyl-[acyl-carrier protein] + Malonyl-[acyl-carrier protein] => Acetoacetyl-[acp]. Acetyl-[acyl-carrier protein] + Malonyl-[acyl-carrier protein] <=> Acetoacetyl-[acp] + CO2 + Acyl-carrier protein (R04355, EC 2.3.1.179, 2.3.1.85). Catalysed by fatty acid synthase, animal type: fasn (119424080); 3-oxoacyl-[acyl-carrier-protein] synthase II: oxsm (119425310).
2) Acetoacetyl-[acp] <=> (3R)-3-Hydroxybutanoyl-[acyl-carrier protein]. (3R)-3-Hydroxybutanoyl-[acyl-carrier protein] + NADP+ <=> Acetoacetyl-[acp] + NADPH + H+ (R04533, EC 2.3.1.85, 1.1.1.-). Catalysed by fatty acid synthase, animal type: fasn; carbonyl reductase 4 / 3-oxoacyl-[acyl-carrier protein] reductase beta subunit: cbr4 (119430868).
3) (3R)-3-Hydroxybutanoyl-[acyl-carrier protein] <=> But-2-enoyl-[acyl-carrier protein]. (3R)-3-Hydroxybutanoyl-[acyl-carrier protein] <=> But-2-enoyl-[acyl-carrier protein] + H2O (R04428, EC 2.3.1.85, 4.2.1.-). Catalysed by fatty acid synthase, animal type: fasn; 3-hydroxyacyl-thioester dehydratase, animal type: 119412702.
4) But-2-enoyl-[acyl-carrier protein] <=> Butyryl-[acp]. Butyryl-[acp] + NADP+ <=> But-2-enoyl-[acyl-carrier protein] + NADPH + H+ (R04430, EC 2.3.1.85, 1.3.1.-). Catalysed by fatty acid synthase, animal type: fasn; mitochondrial enoyl-[acyl-carrier protein] reductase / trans-2-enoyl-CoA reductase: mecr (119409939).
5) Butyryl-[acp] + Malonyl-[acyl-carrier protein] => 3-Oxohexanoyl-[acp]. Butyryl-[acp] + Malonyl-[acyl-carrier protein] <=> 3-Oxohexanoyl-[acp] + CO2 + Acyl-carrier protein (R04952, EC 2.3.1.179, 2.3.1.85). Catalysed by fatty acid synthase, animal type: fasn; 3-oxoacyl-[acyl-carrier-protein] synthase II: oxsm.
6) 3-Oxohexanoyl-[acp] <=> (3R)-3-Hydroxyhexanoyl-[acyl-carrier protein]. (3R)-3-Hydroxyhexanoyl-[acyl-carrier protein] + NADP+ <=> 3-Oxohexanoyl-[acp] + NADPH + H+ (R04953, EC 2.3.1.85, 1.1.1.-). Catalysed by fatty acid synthase, animal type: fasn; carbonyl reductase 4 / 3-oxoacyl-[acyl-carrier protein] reductase beta subunit: cbr4.
7) (3R)-3-Hydroxyhexanoyl-[acyl-carrier protein] <=> trans-Hex-2-enoyl-[acp]. (3R)-3-Hydroxyhexanoyl-[acyl-carrier protein] <=> trans-Hex-2-enoyl-[acp] + H2O (R04954, EC 2.3.1.85, 4.2.1.-). Catalysed by fatty acid synthase, animal type: fasn; 3-hydroxyacyl-thioester dehydratase, animal type: 119412702.
8) trans-Hex-2-enoyl-[acp] <=> Hexanoyl-[acp]. Hexanoyl-[acp] + NADP+ <=> trans-Hex-2-enoyl-[acp] + NADPH + H+ (R04956, EC 2.3.1.85, 1.3.1.-). Catalysed by fatty acid synthase, animal type: fasn; mitochondrial enoyl-[acyl-carrier protein] reductase / trans-2-enoyl-CoA reductase: mecr.
9) Hexanoyl-[acp] + Malonyl-[acyl-carrier protein] => 3-Oxooctanoyl-[acp]. Hexanoyl-[acp] + Malonyl-[acyl-carrier protein] <=> 3-Oxooctanoyl-[acp] + CO2 + Acyl-carrier protein (R04957, EC 2.3.1.179, 2.3.1.85). Catalysed by fatty acid synthase, animal type: fasn; 3-oxoacyl-[acyl-carrier-protein] synthase II: oxsm.
10) 3-Oxooctanoyl-[acp] <=> (3R)-3-Hydroxyoctanoyl-[acyl-carrier protein]. (3R)-3-Hydroxyoctanoyl-[acyl-carrier protein] + NADP+ <=> 3-Oxooctanoyl-[acp] + NADPH + H+ (R04536, EC 2.3.1.85, 1.1.1.-). Catalysed by fatty acid synthase, animal type: fasn; carbonyl reductase 4 / 3-oxoacyl-[acyl-carrier protein] reductase beta subunit: cbr4.
11) (3R)-3-Hydroxyoctanoyl-[acyl-carrier protein] <=> trans-Oct-2-enoyl-[acp]. (3R)-3-Hydroxyoctanoyl-[acyl-carrier protein] <=> trans-Oct-2-enoyl-[acp] + H2O (R04537, EC 2.3.1.85, 4.2.1.-). Catalysed by fatty acid synthase, animal type: fasn; 3-hydroxyacyl-thioester dehydratase, animal type: 119412702.
12) trans-Oct-2-enoyl-[acp] <=> Octanoyl-[acp]. Octanoyl-[acp] + NADP+ <=> trans-Oct-2-enoyl-[acp] + NADPH + H+ (R04959, EC 2.3.1.85, 1.3.1.-). Catalysed by fatty acid synthase, animal type: fasn; mitochondrial enoyl-[acyl-carrier protein] reductase / trans-2-enoyl-CoA reductase: mecr.
13) Octanoyl-[acp] + Malonyl-[acyl-carrier protein] => 3-Oxodecanoyl-[acp]. Octanoyl-[acp] + Malonyl-[acyl-carrier protein] <=> 3-Oxodecanoyl-[acp] + CO2 + Acyl-carrier protein (R04960, EC 2.3.1.179, 2.3.1.85). Catalysed by fatty acid synthase, animal type: fasn; 3-oxoacyl-[acyl-carrier-protein] synthase II: oxsm.
14) 3-Oxodecanoyl-[acp] <=> (3R)-3-Hydroxydecanoyl-[acyl-carrier protein]. (3R)-3-Hydroxydecanoyl-[acyl-carrier protein] + NADP+ <=> 3-Oxodecanoyl-[acp] + NADPH (R04534, EC 2.3.1.85, 1.1.1.-). Catalysed by fatty acid synthase, animal type: fasn; carbonyl reductase 4 / 3-oxoacyl-[acyl-carrier protein] reductase beta subunit: cbr4.
15) (3R)-3-Hydroxydecanoyl-[acyl-carrier protein] <=> trans-Dec-2-enoyl-[acp]. (3R)-3-Hydroxydecanoyl-[acyl-carrier protein] <=> trans-Dec-2-enoyl-[acp] + H2O (R04535, EC 2.3.1.85, 4.2.1.-). Catalysed by fatty acid synthase, animal type: fasn; 3-hydroxyacyl-thioester dehydratase, animal type: 119412702.
16) trans-Dec-2-enoyl-[acp] <=> Decanoyl-[acp]. Decanoyl-[acp] + NADP+ <=> trans-Dec-2-enoyl-[acp] + NADPH + H+ (R04962, EC 2.3.1.85, 1.3.1.-). Catalysed by fatty acid synthase, animal type: fasn; mitochondrial enoyl-[acyl-carrier protein] reductase / trans-2-enoyl-CoA reductase: mecr.
17) Decanoyl-[acp] + Malonyl-[acyl-carrier protein] => 3-Oxododecanoyl-[acp]. Decanoyl-[acp] + Malonyl-[acyl-carrier protein] <=> 3-Oxododecanoyl-[acp] + CO2 + Acyl-carrier protein (R04963, EC 2.3.1.179, 2.3.1.85). Catalysed by fatty acid synthase, animal type: fasn; 3-oxoacyl-[acyl-carrier-protein] synthase II: oxsm.
18) 3-Oxododecanoyl-[acp] <=> (3R)-3-Hydroxydodecanoyl-[acyl-carrier protein]. (3R)-3-Hydroxydodecanoyl-[acyl-carrier protein] + NADP+ <=> 3-Oxododecanoyl-[acp] + NADPH + H+ (R04964, EC 2.3.1.85, 1.1.1.-). Catalysed by fatty acid synthase, animal type: fasn; carbonyl reductase 4 / 3-oxoacyl-[acyl-carrier protein] reductase beta subunit: cbr4.
19) (3R)-3-Hydroxydodecanoyl-[acyl-carrier protein] <=> trans-Dodec-2-enoyl-[acp]. (3R)-3-Hydroxydodecanoyl-[acyl-carrier protein] <=> trans-Dodec-2-enoyl-[acp] + H2O (R04965, EC 2.3.1.85, 4.2.1.-). Catalysed by fatty acid synthase, animal type: fasn; 3-hydroxyacyl-thioester dehydratase, animal type: 119412702.
20) trans-Dodec-2-enoyl-[acp] <=> Dodecanoyl-[acyl-carrier protein]. Dodecanoyl-[acyl-carrier protein] + NADP+ <=> trans-Dodec-2-enoyl-[acp] + NADPH + H+ (R04725, EC 2.3.1.85, 1.3.1.-). Catalysed by fatty acid synthase, animal type: fasn; mitochondrial enoyl-[acyl-carrier protein] reductase / trans-2-enoyl-CoA reductase: mecr.
21) Dodecanoyl-[acyl-carrier protein] + Malonyl-[acyl-carrier protein] => 3-Oxotetradecanoyl-[acp]. Dodecanoyl-[acyl-carrier protein] + Malonyl-[acyl-carrier protein] <=> 3-Oxotetradecanoyl-[acp] + CO2 + Acyl-carrier protein (R04726, EC 2.3.1.179, 2.3.1.85). Catalysed by fatty acid synthase, animal type: fasn; 3-oxoacyl-[acyl-carrier-protein] synthase II: oxsm.
22) 3-Oxotetradecanoyl-[acp] <=> (3R)-3-Hydroxytetradecanoyl-[acyl-carrier protein]. (3R)-3-Hydroxytetradecanoyl-[acyl-carrier protein] + NADP+ <=> 3-Oxotetradecanoyl-[acp] + NADPH + H+ (R04566, EC 2.3.1.85, 1.1.1.-). Catalysed by fatty acid synthase, animal type: fasn; carbonyl reductase 4 / 3-oxoacyl-[acyl-carrier protein] reductase beta subunit: cbr4.
23) (3R)-3-Hydroxytetradecanoyl-[acyl-carrier protein] <=> trans-Tetradec-2-enoyl-[acp]. (3R)-3-Hydroxytetradecanoyl-[acyl-carrier protein] <=> trans-Tetradec-2-enoyl-[acp] + H2O (R04568, EC 2.3.1.85, 4.2.1.-). Catalysed by fatty acid synthase, animal type: fasn; 3-hydroxyacyl-thioester dehydratase, animal type: 119412702.
24) trans-Tetradec-2-enoyl-[acp] <=> Tetradecanoyl-[acp]. Tetradecanoyl-[acp] + NADP+ <=> trans-Tetradec-2-enoyl-[acp] + NADPH + H+ (R04967, EC 2.3.1.85, 1.3.1.-). Catalysed by fatty acid synthase, animal type: fasn; mitochondrial enoyl-[acyl-carrier protein] reductase / trans-2-enoyl-CoA reductase: mecr.
25) Tetradecanoyl-[acp] + Malonyl-[acyl-carrier protein] => 3-Oxohexadecanoyl-[acp]. Tetradecanoyl-[acp] + Malonyl-[acyl-carrier protein] <=> 3-Oxohexadecanoyl-[acp] + CO2 + Acyl-carrier protein (R04968, EC 2.3.1.179, 2.3.1.85). Catalysed by fatty acid synthase, animal type: fasn; 3-oxoacyl-[acyl-carrier-protein] synthase II: oxsm.
26) 3-Oxohexadecanoyl-[acp] <=> (3R)-3-Hydroxypalmitoyl-[acyl-carrier protein]. (3R)-3-Hydroxypalmitoyl-[acyl-carrier protein] + NADP+ <=> 3-Oxohexadecanoyl-[acp] + NADPH + H+ (R04543, EC 2.3.1.85, 1.1.1.-). Catalysed by fatty acid synthase, animal type: fasn; carbonyl reductase 4 / 3-oxoacyl-[acyl-carrier protein] reductase beta subunit: cbr4.
27) (3R)-3-Hydroxypalmitoyl-[acyl-carrier protein] <=> trans-Hexadec-2-enoyl-[acp]. (3R)-3-Hydroxypalmitoyl-[acyl-carrier protein] <=> trans-Hexadec-2-enoyl-[acp] + H2O (R04544, EC 2.3.1.85, 4.2.1.-). Catalysed by fatty acid synthase, animal type: fasn; 3-hydroxyacyl-thioester dehydratase, animal type: 119412702.
28) trans-Hexadec-2-enoyl-[acp] <=> Hexadecanoyl-[acp]. Hexadecanoyl-[acp] + NADP+ <=> trans-Hexadec-2-enoyl-[acp] + NADPH + H+ (R04970, EC 2.3.1.85, 1.3.1.-). Catalysed by fatty acid synthase, animal type: fasn; mitochondrial enoyl-[acyl-carrier protein] reductase / trans-2-enoyl-CoA reductase: mecr.

[Fatty acid biosynthesis, initiation (module M00082, complete in this genome)]
1) Acetyl-CoA <=> Malonyl-CoA. ATP + Acetyl-CoA + HCO3- <=> ADP + Orthophosphate + Malonyl-CoA (R00742, EC 6.4.1.2). Catalysed by acetyl-CoA carboxylase / biotin carboxylase 2: acacb (119413964); acetyl-CoA carboxylase / biotin carboxylase 1: acaca (119420641).
2) Malonyl-CoA => Malonyl-[acyl-carrier protein]. Malonyl-CoA + Acyl-carrier protein <=> CoA + Malonyl-[acyl-carrier protein] (R01626, EC 2.3.1.39, 2.3.1.85). Catalysed by [acyl-carrier-protein] S-malonyltransferase: mcat (119428393); fatty acid synthase, animal type: fasn.
3) From the substrate of step 1: Acetyl-CoA => Acetyl-[acyl-carrier protein]. Acetyl-CoA + Acyl-carrier protein <=> CoA + Acetyl-[acyl-carrier protein] (R01624, EC 2.3.1.85). Catalysed by fatty acid synthase, animal type: fasn.
4) Acetyl-[acyl-carrier protein] + Malonyl-[acyl-carrier protein] => Acetoacetyl-[acp]. Reaction R04355 (fasn, oxsm), as in step 1 of module M00083.

[Further reactions]
- Hexadecanoic acid => Palmitoyl-CoA. ATP + Hexadecanoic acid + CoA <=> AMP + Palmitoyl-CoA + Diphosphate (R01280, EC 6.2.1.3). Catalysed by long-chain-fatty-acid---CoA ligase: acsl4a (119409116), 119411505, acsl2 (119414004), acsl3b (119414574), acsl6 (119419918), acsl5 (119423820), acsl1a (119430758); long-chain-fatty-acid---CoA ligase: 119413208, acsbg2 (119430558).
- Acyl-[acyl-carrier protein] + Malonyl-[acyl-carrier protein] => 3-Oxoacyl-[acyl-carrier protein]. Acyl-[acyl-carrier protein] + Malonyl-[acyl-carrier protein] <=> 3-Oxoacyl-[acyl-carrier protein] + CO2 + Acyl-carrier protein (R02768, EC 2.3.1.179). Catalysed by 3-oxoacyl-[acyl-carrier-protein] synthase II: oxsm.
- 3-Oxoacyl-[acyl-carrier protein] <=> (3R)-3-Hydroxyacyl-[acyl-carrier protein]. (3R)-3-Hydroxyacyl-[acyl-carrier protein] + NADP+ <=> 3-Oxoacyl-[acyl-carrier protein] + NADPH + H+ (R02767, EC 1.1.1.-). Catalysed by carbonyl reductase 4 / 3-oxoacyl-[acyl-carrier protein] reductase beta subunit: cbr4.
- (3R)-3-Hydroxyacyl-[acyl-carrier protein] <=> trans-2,3-Dehydroacyl-[acyl-carrier protein]. (3R)-3-Hydroxyacyl-[acyl-carrier protein] <=> trans-2,3-Dehydroacyl-[acyl-carrier protein] + H2O (R10208, EC 4.2.1.-). Catalysed by 3-hydroxyacyl-thioester dehydratase, animal type: 119412702.
- trans-2,3-Dehydroacyl-[acyl-carrier protein] <=> Acyl-[acyl-carrier protein]. Acyl-[acyl-carrier protein] + NADP+ <=> trans-2,3-Dehydroacyl-[acyl-carrier protein] + NADPH + H+ (R01404, EC 1.3.1.-). Catalysed by fatty acid synthase, animal type: fasn; mitochondrial enoyl-[acyl-carrier protein] reductase / trans-2-enoyl-CoA reductase: mecr.
- Hexadecanoyl-[acp] + Malonyl-[acyl-carrier protein] => 3-Oxostearoyl-[acp]. Hexadecanoyl-[acp] + Malonyl-[acyl-carrier protein] <=> 3-Oxostearoyl-[acp] + Acyl-carrier protein + CO2 (R07762, EC 2.3.1.179). Catalysed by 3-oxoacyl-[acyl-carrier-protein] synthase II: oxsm.
- Octanoyl-[acp] => Octanoic acid. Octanoyl-[acp] + H2O <=> Acyl-carrier protein + Octanoic acid (R08157, EC 3.1.2.21). Catalysed by medium-chain acyl-[acyl-carrier-protein] hydrolase: olah (119425964).
- Decanoyl-[acp] => Decanoic acid. Decanoyl-[acp] + H2O <=> Acyl-carrier protein + Decanoic acid (R08158, EC 3.1.2.21). Catalysed by medium-chain acyl-[acyl-carrier-protein] hydrolase: olah.
- Dodecanoyl-[acyl-carrier protein] => Dodecanoic acid. Dodecanoyl-[acyl-carrier protein] + H2O <=> Acyl-carrier protein + Dodecanoic acid (R04014, EC 3.1.2.21). Catalysed by medium-chain acyl-[acyl-carrier-protein] hydrolase: olah.
- Tetradecanoyl-[acp] => Tetradecanoic acid. Tetradecanoyl-[acp] + H2O <=> Acyl-carrier protein + Tetradecanoic acid (R08159, EC 3.1.2.14). Catalysed by fatty acid synthase, animal type: fasn.
- Hexadecanoyl-[acp] => Hexadecanoic acid. Hexadecanoyl-[acp] + H2O <=> Acyl-carrier protein + Hexadecanoic acid (R01706, EC 2.3.1.85). Catalysed by fatty acid synthase, animal type: fasn.
- Malonyl-CoA + Acetyl-CoA => Long-chain fatty acid. Acetyl-CoA + n Malonyl-CoA + 2n NADPH + 2n H+ <=> Long-chain fatty acid + n CO2 + 2n NADP+ + (n+1) CoA + n H2O (R05188, EC 2.3.1.85). Catalysed by fatty acid synthase, animal type: fasn.
- Long-chain fatty acid => Long-chain acyl-CoA. ATP + Long-chain fatty acid + CoA <=> AMP + Diphosphate + Long-chain acyl-CoA (R00390, EC 6.2.1.3). Catalysed by long-chain-fatty-acid---CoA ligase: acsl4a, 119411505, acsl2, acsl3b, acsl6, acsl5, acsl1a; long-chain-fatty-acid---CoA ligase: 119413208, acsbg2.
- Malonate => Malonyl-CoA. ATP + Malonate + CoA <=> AMP + Diphosphate + Malonyl-CoA (R12300, EC 6.2.1.76, 6.2.1.-). Catalysed by malonyl-CoA/methylmalonyl-CoA synthetase: acsf3 (119428685).
- Long-chain acyl-[acyl-carrier protein] => Long-chain fatty acid. Long-chain acyl-[acyl-carrier protein] + H2O <=> Acyl-carrier protein + Long-chain fatty acid (R12329, EC 3.1.2.21). Catalysed by medium-chain acyl-[acyl-carrier-protein] hydrolase: olah.

[Other genes on the map]
- hsd17b8 (119425569): estradiol 17-beta-dehydrogenase 8 [K13370; EC 1.1.1.62, 1.1.1.239]

[Modules complete in this genome]
- beta-Oxidation, acyl-CoA synthesis (M00086)
- Fatty acid biosynthesis, initiation (M00082)
- Fatty acid biosynthesis, elongation (M00083)
- Fatty acid biosynthesis in mitochondria, animals (M00873)
